Organism: Antarctobacter heliothermus SMS3, genome GCF_002237555.1 (Alphaproteobacteria); 9 of 11 orthologous groups of one pathway present.

- Gdh, Glucose 1-dehydrogenase (COG1063; EC 1.1.1.47): ANTHELSMS3_RS11925 (WP_094035050.1, 345 aa), ANTHELSMS3_RS21920 (WP_094036733.1, 343 aa)
- Gld, Glucose 1-dehydrogenase (COG2303; EC 1.1.5.9): ANTHELSMS3_RS04315 (WP_094033800.1, 517 aa), ANTHELSMS3_RS15550 (WP_094037165.1, 593 aa), ANTHELSMS3_RS15950 (WP_094035734.1, 554 aa), ANTHELSMS3_RS20350 (WP_094036463.1, 523 aa), ANTHELSMS3_RS20730 (WP_094036529.1, 550 aa), ANTHELSMS3_RS24355 (WP_094037583.1, 549 aa), ANTHELSMS3_RS24945 (WP_094037716.1, 525 aa)
- Gnl, Gluconolactonase (COG3386; EC 3.1.1.17): ANTHELSMS3_RS00015 (WP_094033075.1, 284 aa), ANTHELSMS3_RS00140 (WP_094033099.1, 322 aa), ANTHELSMS3_RS08560 (WP_094034502.1, 292 aa), ANTHELSMS3_RS17545 (WP_157733557.1, 295 aa)
- GntF, Gluconate kinase (COG1070; EC 2.7.1.12): ANTHELSMS3_RS07450 (WP_094036990.1, 483 aa)
- Gad, Gluconate dehydratase (COG4948; EC 4.2.1.39): ANTHELSMS3_RS01400 (WP_094033316.1, 321 aa), ANTHELSMS3_RS02040 (WP_094033419.1, 410 aa), ANTHELSMS3_RS03785 (WP_094033710.1, 372 aa), ANTHELSMS3_RS08320 (WP_094034463.1, 373 aa), ANTHELSMS3_RS09405 (WP_094034640.1, 416 aa), ANTHELSMS3_RS12715 (WP_094035185.1, 379 aa), ANTHELSMS3_RS12730 (WP_094035188.1, 379 aa), ANTHELSMS3_RS22595 (WP_094037322.1, 387 aa), ANTHELSMS3_RS26340 (WP_302630571.1, 185 aa), ANTHELSMS3_RS26345 (WP_302630572.1, 217 aa)
- CutA, Glyceraldehyde dehydrogenase large chain (COG1529; EC 1.2.99.8): ANTHELSMS3_RS04505 (WP_094033832.1, 789 aa), ANTHELSMS3_RS17440 (WP_094035992.1, 805 aa), ANTHELSMS3_RS18670 (WP_094036200.1, 745 aa), ANTHELSMS3_RS20000 (WP_094036403.1, 765 aa)
- CutB, Glyceraldehyde dehydrogenase medium chain (COG1319; EC 1.2.99.8): ANTHELSMS3_RS04500 (WP_094033831.1, 263 aa), ANTHELSMS3_RS17450 (WP_094035994.1, 278 aa)
- CutC, Glyceraldehyde dehydrogenase small chain (COG2080; EC 1.2.99.8): ANTHELSMS3_RS04510 (WP_094033833.1, 161 aa), ANTHELSMS3_RS17445 (WP_094035993.1, 164 aa), ANTHELSMS3_RS18665 (WP_094036199.1, 151 aa)
- GckA, Glycerate 2-kinase (COG2379; EC 2.7.1.165): ANTHELSMS3_RS15770 (WP_094035703.1, 422 aa)
Not found in this genome: GntK (COG3265), GarK (COG1929)

Pathway or system: Non-phosphorylated Entner-Doudoroff pathway.
